EMBL GEMs Novosphingobium subterraneum DSM 12447: Nucleotide Metabolism
Organism: Novosphingobium subterraneum DSM 12447
3 reactions and 3 genes.
The model file names no subsystems; reactions are grouped by the subsystem or pathway that their identifiers have in BiGG, VMH, KEGG or MetaCyc, so a group may be only a fragment of its pathway.

1. Adenylate kinase (Inorganic triphosphate), EC 2.7.4.3
   AMP + Inorganic triphosphate <-> ADP + Diphosphate  (cytosol)
   Genes: WP_039334332.1

2. CTP synthase  NH3, EC 6.3.4.2
   ATP + Ammonium + UTP -> ADP + CTP + 2 H+ + Phosphate  (cytosol)
   Genes: WP_039332212.1

3. 5-Methylcytosine aminohydrolase, EC 3.5.4.1
   H+ + H2O + 5-Methylcytosine <-> Ammonium + Thymine  (cytosol)
   Genes: WP_039333321.1

Genes: WP_039334332.1, WP_039332212.1, WP_039333321.1